Organism: Theileria equi strain WA. Proteins placed by automatic annotation (unreviewed entries).

Other members. Genes: BEWA_043430 (L1LFV8)

Pathway: thiamine diphosphate biosynthesis (cofactor biosynthesis) in Theileria equi strain WA.
